One subsystem of AGORA2 Paeniclostridium sordellii UMC164, a genome-scale metabolic model of Paeniclostridium sordellii UMC164, version 2.01: 23 reactions and 12 genes.
Reactions are grouped by the subsystem they have in other AGORA2 strains.

- Adenosyl cobyrinate diamide + 4 ATP + 4 L-glutamine + 4 H2O -> adenosyl-cobyric acid + 4 ADP + 4 L-glutamate + 4 H+ + 4 phosphate in the cytoplasm. adenosylcobyric acid synthase (glutamine-hydrolysing) (EC 6.3.5.10), encoded by Paeniclostridium_sordellii_UMC164__.RAST.CDS.57.
- adenosyl-cobyric acid + 1-Aminopropan-2-ol + ATP -> Adenosyl cobinamide + ADP + H+ + phosphate in the cytoplasm. adenosylcobinamide-phosphate synthase (EC 6.3.1.10), encoded by Paeniclostridium_sordellii_UMC164__.RAST.CDS.59.
- Adenosyl cobinamide + ATP -> Adenosyl cobinamide phosphate + ADP + H+ in the cytoplasm. Adenosyl cobinamide kinase (EC 2.7.1.156), encoded by Paeniclostridium_sordellii_UMC164__.RAST.CDS.54.
- Adenosyl cobinamide phosphate + GTP + H+ -> Adenosine-GDP-cobinamide + Diphosphate in the cytoplasm. Adenosyl cobinamide phosphate guanyltransferase (EC 2.7.1.156), encoded by Paeniclostridium_sordellii_UMC164__.RAST.CDS.54.
- Adenosine-GDP-cobinamide + N1-(alpha-D-ribosyl)-5,6-dimethylbenzimidazole -> Adenosylcobalamin + GMP + H+ in the cytoplasm. Adenosylcobalamin 5-phosphate synthase (EC 3.1.3.73), encoded by Paeniclostridium_sordellii_UMC164__.RAST.CDS.55.
- Adenosyl cobinamide + GTP -> Adenosyl cobinamide phosphate + GDP + H+ in the cytoplasm. Adenosyl cobinamide kinase (GTP) (EC 2.7.1.156), encoded by Paeniclostridium_sordellii_UMC164__.RAST.CDS.54.
- ATP + Cobinamide + H+ <-> Adenosyl cobinamide + triphosphate(5-) in the cytoplasm. Cobinamide adenyltransferase (EC 2.5.1.17), no gene assigned.
- adenosyl-cobyric acid + D-1-Aminopropan-2-ol O-phosphate + ATP -> Adenosyl cobinamide phosphate + ADP + H+ + phosphate in the cytoplasm. adenosylcobinamide-phosphate synthase (EC 6.3.1.10), encoded by Paeniclostridium_sordellii_UMC164__.RAST.CDS.59.
- cobalt-precorrin 8 <-> Cobyrinate in the cytoplasm. precorrin-8X methylmutase (EC 5.4.1.2), encoded by Paeniclostridium_sordellii_UMC164__.RAST.CDS.62.
- 2 S-Adenosyl-L-methionine + Coproporphyrinogen III -> 2 CO2 + 2 5-Deoxyadenosine + 2 L-methionine + Protoporphyrinogen IX in the cytoplasm. Oxygen Independent coproporphyrinogen-III oxidase (EC 1.3.99.22), no gene assigned.
- S-Adenosyl-L-methionine + Precorrin 3B -> S-Adenosyl-L-homocysteine + 3 H+ + Precorrin 4 in the cytoplasm. precorrin-3B C17-methyltransferase (EC 2.1.1.131), encoded by Paeniclostridium_sordellii_UMC164__.RAST.CDS.68.
- S-Adenosyl-L-methionine + Precorrin 1 <-> S-Adenosyl-L-homocysteine + dihydrosirohydrochlorin in the cytoplasm. S adenosyl L methionine precorrin 1 C methyltransferase, encoded by Paeniclostridium_sordellii_UMC164__.RAST.CDS.74.
- S-Adenosyl-L-methionine + Uroporphyrinogen III <-> S-Adenosyl-L-homocysteine + H+ + Precorrin 1 in the cytoplasm. S adenosyl L methionine uroporphyrinogen III C methyltransferase, encoded by Paeniclostridium_sordellii_UMC164__.RAST.CDS.74.
- S-Adenosyl-L-methionine + dihydrosirohydrochlorin -> S-Adenosyl-L-homocysteine + H+ + Precorrin 3 A in the cytoplasm. precorrin-2 C20-methyltransferase (EC 2.1.1.130), encoded by Paeniclostridium_sordellii_UMC164__.RAST.CDS.71.
- S-Adenosyl-L-methionine + Precorrin 4 -> S-Adenosyl-L-homocysteine + H+ + Precorrin 5 in the cytoplasm. precorrin-4 C11-methyltransferase (EC 2.1.1.133), encoded by Paeniclostridium_sordellii_UMC164__.RAST.CDS.66.
- H+ + Precorrin 8 -> Hydrogenobyrinate in the cytoplasm. precorrin-8X methylmutase (EC 5.4.1.2), encoded by Paeniclostridium_sordellii_UMC164__.RAST.CDS.62.
- N1-(5-Phospho-alpha-D-ribosyl)-5,6-dimethylbenzimidazole + H2O -> phosphate + N1-(alpha-D-ribosyl)-5,6-dimethylbenzimidazole in the cytoplasm. alpha-ribazole 5-phosphate phosphatase (EC 3.1.3.-), encoded by Paeniclostridium_sordellii_UMC164__.RAST.CDS.56.
- Co2+ + sirohydrochlorin -> cobalt-precorrin 2 + H+ in the cytoplasm. sirohydrochlorin cobaltochelatase, irreversible (EC 4.99.1.3), encoded by Paeniclostridium_sordellii_UMC164__.RAST.CDS.70.
- S-Adenosyl-L-methionine + cobalt-precorrin 2 -> S-Adenosyl-L-homocysteine + cobalt-precorrin 3 + H+ in the cytoplasm. precorrin-2 C20-methyltransferase (EC 2.1.1.130), encoded by Paeniclostridium_sordellii_UMC164__.RAST.CDS.71.
- S-Adenosyl-L-methionine + cobalt-precorrin 3 -> S-Adenosyl-L-homocysteine + cobalt-precorrin 4 in the cytoplasm. precorrin-3B C17-methyltransferase (EC 2.1.1.131), encoded by Paeniclostridium_sordellii_UMC164__.RAST.CDS.68.
- S-Adenosyl-L-methionine + cobalt-precorrin 4 -> S-Adenosyl-L-homocysteine + cobalt-precorrin 5 + H+ in the cytoplasm. precorrin-4 C11-methyltransferase (EC 2.1.1.133), encoded by Paeniclostridium_sordellii_UMC164__.RAST.CDS.66.
- Fe2+ + sirohydrochlorin -> 3 H+ + Siroheme in the cytoplasm. sirohydrochlorin ferrochelatase (EC 2.1.1.107, 1.3.1.76, 4.99.1.4), encoded by Paeniclostridium_sordellii_UMC164__.RAST.CDS.70.
- H+ + L-Threonine O-3-phosphate -> D-1-Aminopropan-2-ol O-phosphate + CO2 in the cytoplasm. threonine-phosphate decarboxylase (EC 4.1.1.81), encoded by Paeniclostridium_sordellii_UMC164__.RAST.CDS.60.

Subsystem: Vitamin B12 metabolism